Fatty acid biosynthesis in Hypocryptadius cinnamomeus

Class: Lipid metabolism. Proteins placed by automatic annotation (unreviewed entries).

Member: [acyl-carrier-protein] S-malonyltransferase (EC 2.3.1.39). Genes: Mcat (HYPCIN_R11056, A0A7L2Q2D9), Aft91 (HYPCIN_R04879, A0A7L2QJP4)
  holo-[ACP] + malonyl-CoA = malonyl-[ACP] + CoA [RHEA:41792]
Member: very-long-chain (3R)-3-hydroxyacyl-CoA dehydratase (EC 4.2.1.134). Genes: Hacd2 (HYPCIN_R01904, A0A7L2Q069), Hacd1 (HYPCIN_R06995, A0A7L2Q4N5), Hacd3 (HYPCIN_R06962, A0A7L2QAN8)
  a very-long-chain (3R)-3-hydroxyacyl-CoA = a very-long-chain (2E)-enoyl-CoA + H2O [RHEA:45812]
  (3R)-hydroxyhexadecanoyl-CoA = (2E)-hexadecenoyl-CoA + H2O [RHEA:39159]
